Molybdopterin biosynthesis in Paracandidimonas soli

Class: Cofactor biosynthesis. Proteins placed by automatic annotation (unreviewed entries).

Member: molybdopterin synthase (EC 2.8.1.12). Genes: EV686_10274 (A0A4R3VF07)
  2 [molybdopterin-synthase sulfur-carrier protein]-C-terminal-Gly-aminoethanethioate + cyclic pyranopterin phosphate + H2O = molybdopterin + 2 [molybdopterin-synthase sulfur-carrier protein]-C-terminal Gly-Gly + 2 H(+) [RHEA:26333]
Member: molybdopterin adenylyltransferase (EC 2.7.7.75). Genes: EV686_101643 (A0A4V2VSQ1)
  molybdopterin + ATP + H(+) = adenylyl-molybdopterin + diphosphate [RHEA:31331]
Member: molybdopterin molybdotransferase (EC 2.10.1.1). Genes: EV686_10272 (A0A4R3VC32)
  adenylyl-molybdopterin + molybdate = Mo-molybdopterin + AMP + H(+) [RHEA:35047]
Member: GTP 3',8-cyclase (EC 4.1.99.22). Genes: moaA (EV686_10270, A0A4R3VBC6)
  GTP + AH2 + S-adenosyl-L-methionine = (8S)-3',8-cyclo-7,8-dihydroguanosine 5'-triphosphate + 5'-deoxyadenosine + L-methionine + A + H(+) [RHEA:49576]
Member: cyclic pyranopterin monophosphate synthase (EC 4.6.1.17). Genes: moaC (EV686_10276, A0A4R3V891)
  (8S)-3',8-cyclo-7,8-dihydroguanosine 5'-triphosphate = cyclic pyranopterin phosphate + diphosphate [RHEA:49580]
Other members. Genes: EV686_10275 (A0A4R3V8D0), EV686_10273 (A0A4R3VCL0)
